Cysteine and methionine metabolism in Lelliottia amnigena
Subsystem of Lelliottia_amnigena_S3_bc3_testmultiplegenomes (TheMEMOLab/SalmonMicrobialGenomeAtlas_SMGA), a genome-scale metabolic model of Lelliottia amnigena. It holds 30 reactions and 37 genes.
The model file names no subsystems; reactions are grouped by the subsystem or pathway that their identifiers have in BiGG, VMH, KEGG or MetaCyc, so a group may be only a fragment of its pathway.

1. acetyl CoA L serine O acetyltransferase (R_rxn00423), EC 2.3.1.30
   Acetyl-CoA + L-Serine -> CoA + O-Acetyl-L-serine  (cytosol)
   Genes: Lelliottia_amnigena_S3_bc3__testmultiplegenomes.RAST.CDS.2682

2. O3 acetyl L serine hydrogen sulfide 2 amino 2 carboxyethyltransferase (R_rxn00649), EC 2.5.1.47, 2.5.1.65
   O-Acetyl-L-serine + Hydrogen sulfide -> Acetate + L-Cysteine  (cytosol)
   Genes: Lelliottia_amnigena_S3_bc3__testmultiplegenomes.RAST.CDS.1133 or Lelliottia_amnigena_S3_bc3__testmultiplegenomes.RAST.CDS.1128

3. O3 Acetyl L serine acetate lyase adding hydrogen sulfide (R_rxn02246), EC 2.5.1.47, 2.5.1.48
   O-Acetyl-L-serine + Thiosulfate <-> H+ + Acetate + S-Sulfo-L-cysteine  (cytosol)
   Genes: Lelliottia_amnigena_S3_bc3__testmultiplegenomes.RAST.CDS.1133

4. O Acetyl L homoserine succinate lyase adding cysteine (R_rxn02302), EC 2.5.1.48
   L-Cysteine + O Acetyl L homoserine <-> H+ + Acetate + L-Cystathionine  (cytosol)
   Genes: Lelliottia_amnigena_S3_bc3__testmultiplegenomes.RAST.CDS.2390 or Lelliottia_amnigena_S3_bc3__testmultiplegenomes.RAST.CDS.2389

5. RXN 721d (R_rxn28338)
   L-Cysteine + O Acetyl L homoserine <-> H+ + Acetate + L-Cystathionine  (cytosol)
   Genes: Lelliottia_amnigena_S3_bc3__testmultiplegenomes.RAST.CDS.2389 or Lelliottia_amnigena_S3_bc3__testmultiplegenomes.RAST.CDS.2390

6. O Succinyl L homoserine succinate lyase adding cysteine (R_rxn15395), EC 2.5.1.48, 4.2.99.9
   L-Cysteine + O-Succinyl-L-homoserine <-> H+ + Succinate + L-Cystathionine  (cytosol)
   Genes: Lelliottia_amnigena_S3_bc3__testmultiplegenomes.RAST.CDS.2390 or Lelliottia_amnigena_S3_bc3__testmultiplegenomes.RAST.CDS.2389

7. L Cysteine hydrogen sulfide lyase deaminating pyruvate forming (R_rxn00566), EC 4.1.99.1, 4.4.1.1, 4.4.1.28
   H2O + L-Cysteine -> H+ + Ammonium + Pyruvate + Hydrogen sulfide  (cytosol)
   Genes: Lelliottia_amnigena_S3_bc3__testmultiplegenomes.RAST.CDS.4439

8. D cysteine sulfide lyase deaminating pyruvate forming (R_rxn01365), EC 4.4.1.15
   H2O + D-Cysteine <-> H+ + Ammonium + Pyruvate + Hydrogen sulfide  (cytosol)
   Genes: Lelliottia_amnigena_S3_bc3__testmultiplegenomes.RAST.CDS.614

9. O4 succinyl L homoserine hydrogen sulfide S 3 amino 3 carboxypropyltransferase (R_rxn05957), EC 2.5.1.-, 2.5.1.48
   Hydrogen sulfide + O-Succinyl-L-homoserine -> L-Homocysteine + Succinate  (cytosol)
   Genes: Lelliottia_amnigena_S3_bc3__testmultiplegenomes.RAST.CDS.2389 or Lelliottia_amnigena_S3_bc3__testmultiplegenomes.RAST.CDS.2390

10. S Adenosyl L methionine L homocysteine S methyltransferase (R_rxn00452), EC 2.1.1.10
   S-Adenosyl-L-methionine + L-Homocysteine -> H+ + L-Methionine + S-Adenosyl-L-homocysteine  (cytosol)
   Genes: Lelliottia_amnigena_S3_bc3__testmultiplegenomes.RAST.CDS.3412

11. S Adenosyl L homocysteine hydrolase (R_rxn00141), EC 3.3.1.1
   H2O + S-Adenosyl-L-homocysteine -> Adenosine + L-Homocysteine  (cytosol)
   Genes: unknown gene

12. 5 Methyltetrahydrofolate L homocysteine S methyltransferase (R_rxn00693), EC 2.1.1.13
   L-Homocysteine + 5-Methyltetrahydrofolate <-> L-Methionine + 5,6,7,8-Tetrahydrofolate  (cytosol)
   Genes: Lelliottia_amnigena_S3_bc3__testmultiplegenomes.RAST.CDS.2790

13. ATP L methionine S adenosyltransferase (R_rxn00126), EC 2.5.1.6
   ATP + H2O + L-Methionine -> H+ + Phosphate + Diphosphate + S-Adenosyl-L-methionine  (cytosol)
   Genes: Lelliottia_amnigena_S3_bc3__testmultiplegenomes.RAST.CDS.1633

14. S adenosyl L methionine carboxy lyase 5 deoxy 5 adenosyl3 aminopropylmethylsulfonium forming (R_rxn00127), EC 4.1.1.50
   H+ + S-Adenosyl-L-methionine -> CO2 + S-Adenosylmethioninamine  (cytosol)
   Genes: Lelliottia_amnigena_S3_bc3__testmultiplegenomes.RAST.CDS.3283

15. S adenosylmethioninamine putrescine 3 aminopropyltransferase (R_rxn01406), EC 2.5.1.16
   S-Adenosylmethioninamine + Putrescine -> H+ + 5-Methylthioadenosine + Spermidine  (cytosol)
   Genes: Lelliottia_amnigena_S3_bc3__testmultiplegenomes.RAST.CDS.3284 or Lelliottia_amnigena_S3_bc3__testmultiplegenomes.RAST.CDS.3285

16. Methylthioadenosine methylthioribohydrolase (R_rxn01021), EC 3.2.2.16, 3.2.2.9
   H2O + 5-Methylthioadenosine <-> Adenine + 5-Methylthio-D-ribose  (cytosol)
   Genes: Lelliottia_amnigena_S3_bc3__testmultiplegenomes.RAST.CDS.3320 and Lelliottia_amnigena_S3_bc3__testmultiplegenomes.RAST.CDS.3320

17. ATP S5 methyl 5 thio D ribose 1 phosphotransferase (R_rxn02894), EC 2.7.1.100
   ATP + 5-Methylthio-D-ribose -> H+ + ADP + 5-Methylthio-5-deoxy-D-ribose 1-phosphate  (cytosol)
   Genes: Lelliottia_amnigena_S3_bc3__testmultiplegenomes.RAST.CDS.3724

18. 5 Methylthio 5 deoxy D ribose 1 phosphate ketol isomerase (R_rxn03057), EC 5.3.1.23
   5-Methylthio-5-deoxy-D-ribose 1-phosphate <-> 5-Methylthio-5-deoxy-D-ribulose 1-phosphate  (cytosol)
   Genes: Lelliottia_amnigena_S3_bc3__testmultiplegenomes.RAST.CDS.3725

19. S methyl 5 thio D ribulose 1 phosphate hydro lyase (R_rxn05104), EC 4.2.1.109
   5-Methylthio-5-deoxy-D-ribulose 1-phosphate -> H2O + 2,3-diketo-5-methylthio-1-phosphopentane  (cytosol)
   Genes: Lelliottia_amnigena_S3_bc3__testmultiplegenomes.RAST.CDS.3730

20. 2 3 diketo 5 methylthiopentyl 1 phosphate keto enol isomerase (R_rxn05105), EC 3.1.3.77, 5.3.2.5
   2,3-diketo-5-methylthio-1-phosphopentane <-> 2-Hydroxy-3-keto-5-methylthiopentenyl-1-phosphate  (cytosol)
   Genes: Lelliottia_amnigena_S3_bc3__testmultiplegenomes.RAST.CDS.3729

21. 2 hydroxy 5 methylthio 3 oxopent 1 enyl phosphate phosphohydrolase (R_rxn05106), EC 3.1.3.77, 3.1.3.87
   H2O + 2-Hydroxy-3-keto-5-methylthiopentenyl-1-phosphate -> Phosphate + 1,2-Dihydroxy-5-(methylthio)pent-1-en-3-one  (cytosol)
   Genes: Lelliottia_amnigena_S3_bc3__testmultiplegenomes.RAST.CDS.3729

22. 1 2 dihydroxy 5 methylthiopent 1 en 3 one oxygen oxidoreductase formate forming (R_rxn05092), EC 1.13.11.54
   O2 + 1,2-Dihydroxy-5-(methylthio)pent-1-en-3-one -> 2 H+ + Formate + 2-keto-4-methylthiobutyrate  (cytosol)
   Genes: Lelliottia_amnigena_S3_bc3__testmultiplegenomes.RAST.CDS.3728

23. R07396 (R_rxn05108), EC 2.6.1.5, 2.6.1.57
   L-Glutamate + 2-keto-4-methylthiobutyrate <-> 2-Oxoglutarate + L-Methionine  (cytosol)
   Genes: Lelliottia_amnigena_S3_bc3__testmultiplegenomes.RAST.CDS.3731

24. L Cysteine 2 oxoglutarate aminotransferase (R_rxn00647), EC 2.6.1.1, 2.6.1.3
   2-Oxoglutarate + L-Cysteine <-> L-Glutamate + Mercaptopyruvate  (cytosol)
   Genes: Lelliottia_amnigena_S3_bc3__testmultiplegenomes.RAST.CDS.3684 or Lelliottia_amnigena_S3_bc3__testmultiplegenomes.RAST.CDS.3538 or Lelliottia_amnigena_S3_bc3__testmultiplegenomes.RAST.CDS.3525 or Lelliottia_amnigena_S3_bc3__testmultiplegenomes.RAST.CDS.3685 or Lelliottia_amnigena_S3_bc3__testmultiplegenomes.RAST.CDS.3686 or Lelliottia_amnigena_S3_bc3__testmultiplegenomes.RAST.CDS.3524 or Lelliottia_amnigena_S3_bc3__testmultiplegenomes.RAST.CDS.3102 or Lelliottia_amnigena_S3_bc3__testmultiplegenomes.RAST.CDS.3537 or Lelliottia_amnigena_S3_bc3__testmultiplegenomes.RAST.CDS.4053 or Lelliottia_amnigena_S3_bc3__testmultiplegenomes.RAST.CDS.4765 or Lelliottia_amnigena_S3_bc3__testmultiplegenomes.RAST.CDS.3101

25. 5 Methyltetrahydropteroyltri L glutamate L homocysteine S methyltransferase (R_rxn03052), EC 2.1.1.14
   L-Homocysteine + 5mthglu <-> L-Methionine + thglu  (cytosol)
   Genes: Lelliottia_amnigena_S3_bc3__testmultiplegenomes.RAST.CDS.2314 or Lelliottia_amnigena_S3_bc3__testmultiplegenomes.RAST.CDS.162

26. L methionine oxidized thioredoxin S oxidoreductase (R_rxn06077), EC 1.8.4.13, 1.8.4.14
   H2O + L-Methionine + Oxidized thioredoxin <-> Reduced thioredoxin + L-Methionine Sulfoxide  (cytosol)
   Genes: Lelliottia_amnigena_S3_bc3__testmultiplegenomes.RAST.CDS.2979 or Lelliottia_amnigena_S3_bc3__testmultiplegenomes.RAST.CDS.499

27. 5 methylthio 2 3 dioxopentyl phosphate phosphohydrolase isomerizing (R_rxn05107), EC 3.1.3.77
   H2O + 2,3-diketo-5-methylthio-1-phosphopentane -> Phosphate + 1,2-Dihydroxy-5-(methylthio)pent-1-en-3-one  (cytosol)
   Genes: Lelliottia_amnigena_S3_bc3__testmultiplegenomes.RAST.CDS.3729

28. S Adenosyl L homocysteine homocysteinylribohydrolase (R_rxn00143), EC 3.2.2.9
   H2O + S-Adenosyl-L-homocysteine <-> Adenine + S-Ribosyl-L-homocysteine  (cytosol)
   Genes: Lelliottia_amnigena_S3_bc3__testmultiplegenomes.RAST.CDS.3320

29. Succinyl CoA L homoserine O succinyltransferase (R_rxn01304), EC 2.3.1.46
   Succinyl-CoA + L-Homoserine -> CoA + O-Succinyl-L-homoserine  (cytosol)
   Genes: Lelliottia_amnigena_S3_bc3__testmultiplegenomes.RAST.CDS.2785 or Lelliottia_amnigena_S3_bc3__testmultiplegenomes.RAST.CDS.2784

30. O Succinyl L homoserine succinate lyase deaminating 2 oxobutanoate forming (R_rxn00740), EC 2.5.1.48, 4.3.1.-
   H2O + O-Succinyl-L-homoserine -> H+ + Ammonium + Succinate + 2-Oxobutanoate  (cytosol)
   Genes: Lelliottia_amnigena_S3_bc3__testmultiplegenomes.RAST.CDS.2389 or Lelliottia_amnigena_S3_bc3__testmultiplegenomes.RAST.CDS.2390